L-threonine biosynthesis in Streptomyces hundungensis

Class: Amino-acid biosynthesis. Proteins placed by automatic annotation (unreviewed entries).

Sub-pathway: L-threonine from L-aspartate
Step 1 of 5: aspartate kinase (EC 2.7.2.4). Genes: ask (DWB77_04172, A0A387HF02)
  L-aspartate + ATP = 4-phospho-L-aspartate + ADP [RHEA:23776]
Step 2 of 5: aspartate-semialdehyde dehydrogenase (EC 1.2.1.11). Genes: asd_2 (DWB77_05050, A0A387HPF4)
  L-aspartate 4-semialdehyde + phosphate + NADP(+) = 4-phospho-L-aspartate + NADPH + H(+) [RHEA:24284]
Step 3 of 5: homoserine dehydrogenase (EC 1.1.1.3). Genes: hom (DWB77_02569, A0A387HI94)
  L-homoserine + NAD(+) = L-aspartate 4-semialdehyde + NADH + H(+) [RHEA:15757]
  L-homoserine + NADP(+) = L-aspartate 4-semialdehyde + NADPH + H(+) [RHEA:15761]
Step 4 of 5: homoserine kinase (EC 2.7.1.39). Genes: thrB (DWB77_02567, A0A387H9C8)
  L-homoserine + ATP = O-phospho-L-homoserine + ADP + H(+) [RHEA:13985]
Step 5 of 5: threonine synthase (EC 4.2.3.1). Genes: thrC_1 (DWB77_02568, A0A387HIP9)
  O-phospho-L-homoserine + H2O = L-threonine + phosphate [RHEA:10840]
